Two-component system - Crystallibacter crystallopoietes
KEGG pathway acry02020
Organism: Crystallibacter crystallopoietes (Prokaryotes > Bacteria > Actinomycetota > Crystallibacter)
The steps and any description are KEGG's general ones. This genome's genes are matched to them by orthology.
Class: Environmental Information Processing > Signal transduction

## Interactions and regulation (reference wiring, genes placed by orthology)
Key: -> activation, -| inhibition, => induced expression, =| repressed expression, --- binding, -+- dissociation, ..> indirect effect, -/- lost interaction, ... state change.
Orthophosphate is linked to AC20117_14845 [phoR]/AC20117_15135 [phoR]/AC20117_15840 [phoR] (relation type not given)
Orthophosphate is linked to AC20117_10315 [senX3] (relation type not given)
AC20117_10315 [senX3] -> AC20117_10320 [regX3] (phosphorylation)
AC20117_10320 [regX3] => AC20117_07530 [pstS]/AC20117_07880 [pstS]; AC20117_10315 [senX3]
Potassium cation -> AC20117_14445 [kdpD]
AC20117_14445 [kdpD] -> AC20117_14450 [kdpE] (phosphorylation)
CO is linked to AC20117_15685 [devS] (relation type not given)
AC20117_15685 [devS] -> AC20117_15680 [devR] (phosphorylation)
Nitric oxide is linked to AC20117_15685 [devS] (relation type not given)
AC20117_00290 [mtrB] -> AC20117_00295 [mtrA] (phosphorylation)
AC20117_00295 [mtrA] => AC20117_07355 [dnaA]

## Genes
AC20117_14845: hypothetical protein [K07636; EC 2.7.13.3]
AC20117_15135: hypothetical protein [K07636; EC 2.7.13.3]
AC20117_15840: hypothetical protein [K07636; EC 2.7.13.3]
AC20117_06225: alkaline phosphatase [K01113; EC 3.1.3.1]
[EC:3.1.3.1]
AC20117_10315: two-component sensor histidine kinase [K07768; EC 2.7.13.3]
AC20117_10320: DNA-binding response regulator [K07776]
AC20117_07530: phosphate ABC transporter substrate-binding protein PstS [K02040]
AC20117_07880: phosphate ABC transporter substrate-binding protein PstS [K02040]
AC20117_05945: hydroxyisourate hydrolase [K07127; EC 3.5.2.17]
AC20117_14445: histidine kinase [K07646; EC 2.7.13.3]
AC20117_14450: DNA-binding response regulator [K07667]
AC20117_03600: tripartite tricarboxylate transporter TctA [K07793]
AC20117_05425: transporter [K07793]
AC20117_09795: hypothetical protein [K07793]
AC20117_12610: tripartite tricarboxylate transporter TctA [K07793]
AC20117_13355: tripartite tricarboxylate transporter TctA [K07793]
AC20117_03605: hypothetical protein [K07794]
AC20117_05430: hypothetical protein [K07794]
AC20117_12605: hypothetical protein [K07794]
AC20117_13350: hypothetical protein [K07794]
AC20117_03610: C4-dicarboxylate ABC transporter substrate-binding protein [K07795]
AC20117_05435: ABC transporter substrate-binding protein [K07795]
AC20117_09800: hypothetical protein [K07795]
AC20117_12600: tricarboxylic transporter [K07795]
AC20117_13345: tricarboxylic transporter [K07795]
AC20117_18265: heme
AC20117_00390: protease Do [K08372; EC 3.4.21.-]
AC20117_00290: two-component sensor histidine kinase [K07654; EC 2.7.13.3]
AC20117_00295: DNA-binding response regulator [K07670]
AC20117_07355: chromosomal replication initiation protein DnaA [K02313]
AC20117_21905: metal ABC transporter substrate-binding protein [K11601]
AC20117_21910: ABC transporter [K11603; EC 7.2.2.5]
AC20117_00040: hypothetical protein [K11602]
AC20117_21915: hypothetical protein [K11602]
AC20117_01270: hypothetical protein [K07260; EC 3.4.17.14]
AC20117_03005: hypothetical protein [K07260; EC 3.4.17.14]
AC20117_06320: ABC transporter substrate-binding protein [K09813]
AC20117_06325: ABC transporter ATP-binding protein [K09814; EC 7.6.2.-]
AC20117_05210: CoA ester lyase [K01644; EC 4.1.3.34]
AC20117_16545: CoA ester lyase [K01644; EC 4.1.3.34]
AC20117_05815: NAD-dependent malic enzyme [K00027; EC 1.1.1.38]
AC20117_07430: NAD-dependent malic enzyme [K00027; EC 1.1.1.38]
AC20117_04835: ribonuclease BN [K11616]
AC20117_07135: nitrate reductase subunit alpha [K00370; EC 1.7.5.1, 1.7.99.-]
AC20117_07120: respiratory nitrate reductase subunit gamma [K00374; EC 1.7.5.1, 1.7.99.-]
AC20117_07125: nitrate reductase molybdenum cofactor assembly chaperone [K00373]
AC20117_15685: hypothetical protein [K07682; EC 2.7.13.3]
AC20117_15680: DNA-binding response regulator [K07695]
AC20117_00125: hypothetical protein [K02651]
AC20117_01330: hypothetical protein [K02651]
AC20117_01345: Flp pilus assembly protein CpaB [K02279]
AC20117_01350: pilus assembly protein CpaE [K02282]
AC20117_00140: pilus assembly protein CpaF [K02283; EC 7.4.2.8]
AC20117_01355: pilus assembly protein CpaF [K02283; EC 7.4.2.8]
AC20117_02650: secretion system protein E [K02283; EC 7.4.2.8]
AC20117_00135: type II secretion system protein F [K12510]
AC20117_01360: type II secretion system protein F [K12510]
AC20117_02645: hypothetical protein [K12510]
AC20117_00130: type II secretion system protein F [K12511]
AC20117_01365: secretion system protein [K12511]
AC20117_02640: hypothetical protein [K12511]
AC20117_20110: transcriptional regulator [K04751]
AC20117_12360: glutamine synthetase [K01915; EC 6.3.1.2]
AC20117_17405: type I glutamate--ammonia ligase [K01915; EC 6.3.1.2]
AC20117_17430: type I glutamate--ammonia ligase [K01915; EC 6.3.1.2]
AC20117_18040: glutamine synthetase [K01915; EC 6.3.1.2]
AC20117_03200: serine--pyruvate aminotransferase [K02106]
AC20117_01675: acetyl-CoA acetyltransferase [K00626; EC 2.3.1.9]
AC20117_04710: acetyl-CoA acetyltransferase [K00626; EC 2.3.1.9]
AC20117_06905: acetyl-CoA acetyltransferase [K00626; EC 2.3.1.9]
AC20117_18460: acetyl-CoA acetyltransferase [K00626; EC 2.3.1.9]
AC20117_01285: C4-dicarboxylate transporter DctA [K11103]
AC20117_17115: C4-dicarboxylate transporter DctA [K11103]
AC20117_04450: C4-dicarboxylate ABC transporter substrate-binding protein [K11688]
AC20117_15190: TRAP dicarboxylate transporter subunit DctP [K11688]
AC20117_19745: C4-dicarboxylate ABC transporter [K11688]
AC20117_04445: hypothetical protein [K11689]
AC20117_15185: C4-dicarboxylate ABC transporter permease [K11689]
AC20117_19750: C4-dicarboxylate ABC transporter permease [K11689]
AC20117_04440: hypothetical protein [K11690]
AC20117_15180: C4-dicarboxylate ABC transporter permease [K11690]
AC20117_19755: hypothetical protein [K11690]
AC20117_01025: hypothetical protein [K10914]
AC20117_02700: Crp/Fnr family transcriptional regulator [K10914]
AC20117_11630: glutaminase
AC20117_13020: glutaminase
AC20117_17535: cytochrome ubiquinol oxidase subunit I [K00425; EC 7.1.1.7]
AC20117_17540: cytochrome d ubiquinol oxidase subunit II [K00426; EC 7.1.1.7]
AC20117_02900: protein tyrosine phosphatase [K25307; EC 3.1.3.48]
AC20117_14660: hypothetical protein [K25307; EC 3.1.3.48]
